L-lysine degradation via saccharopine pathway in Actinidia rufa

Class: Amino-acid degradation. Proteins placed by automatic annotation (unreviewed entries).

Sub-pathway: glutaryl-CoA from L-lysine
Step 6 of 6: dihydrolipoyllysine-residue succinyltransferase (EC 2.3.1.61). Genes: Acr_00g0006520 (A0A7J0D9H6), Acr_17g0005100 (A0A7J0G2F5), Acr_23g0009140 (A0A7J0GP11)
  N(6)-[(R)-dihydrolipoyl]-L-lysyl-[protein] + succinyl-CoA = N(6)-[(R)-S(8)-succinyldihydrolipoyl]-L-lysyl-[protein] + CoA [RHEA:15213]

Not placed at a step:
Other members. Genes: Acr_00g0057670 (A0A7J0DMU1)
